ammonia assimilation cycle II

Organism: Anacardium occidentale
Source: CashewCyc enzyme list, placed on PMN pathways by enzyme name (computationally predicted pathway/genome database)

Identifier: PWY-6964
Synonyms: GS/GOGAT pathway
Pathway class: Ammonia Assimilation
Part of: superpathway of ammonia assimilation (plants)
Evidence in the reference record: computational

Summary (from the reference record of this pathway):
The primary nitrogen assimilation routes in photosynthetic eukaryotes and prokaryotes are nitrogen fixation, nitrate assimilation, and ammonia assimilation. Ammonia is liberated by photorespiration, protein and amino acid metabolism, and the breakdown of nitrogen transport compounds. The rate of ammonia generation during photorespiration is about 10 times the rate of nitrate assimilation. The ammonia released from photorespiration is immediately re-assimilated via the ammonia assimilation cycle. The net result of this cycle is the conversion of one molecule of ammonia to one molecule of glutamate at the expense of one ATP molecule. The pathway includes two steps catalyzed by glutamine synthetase (GS) and glutamate synthase (also known as glutamine oxoglutarate aminotansferase or GOGAT), and thus is often referred to as the GS/GOGAT pathway. Two types of GOGAT are known in photosynthetic organisms - NADH-dependent, and ferredoxin-dependent. NADH-GOGAT is found in the nucleus of vascular plants, fungi, and diatoms (see ammonia assimilation cycle I). The ferredoxin-dependent enzyme is only found in Cyanobacteria and photosynthetic eukaryotes (this pathway). An NADPH-dependent version of GOGAT is found in non-photosynthetic bacteria and archaea (see ammonia assimilation cycle III).

Steps:
1. ammonium + L-glutamate + ATP => H+ + L-glutamine + ADP + phosphate (EC 6.3.1.2; GLUTAMINESYN-RXN)
   enzyme: glutamine synthetase, encoded by Anaoc.0020s0346, Anaoc.0008s0536, Anaoc.0756s0001, Anaoc.0673s0018, Anaoc.0003s0672, Anaoc.0006s1927, Anaoc.0018s0650, Anaoc.0004s0080, Anaoc.0013s0495, Anaoc.0010s1392
2. 2-oxoglutarate + L-glutamine + 2 reduced ferredoxin [iron-sulfur] cluster + 2 H+ => 2 L-glutamate + 2 oxidized ferredoxin [iron-sulfur] cluster (EC 1.4.7.1; GLUTAMATE-SYNTHASE-FERREDOXIN-RXN)
   enzyme: glutamate dehydrogenase (ferredoxin), encoded by Anaoc.0018s0549

Genes (11): Anaoc.0020s0346, Anaoc.0008s0536, Anaoc.0756s0001, Anaoc.0673s0018, Anaoc.0003s0672, Anaoc.0006s1927, Anaoc.0018s0650, Anaoc.0004s0080, Anaoc.0013s0495, Anaoc.0010s1392, Anaoc.0018s0549
